Pathway: Terpenoid backbone biosynthesis - Petaurus breviceps papuanus (sugar glider)
KEGG pathway pbrv00900
Organism: Petaurus breviceps papuanus (sugar glider) (Eukaryotes > Animals > Mammals > other Metatheria)
Projected from a reference pathway through KEGG orthologs, so not all of it need apply to this organism.
Class: Metabolism > Metabolism of terpenoids and polyketides

[C5 isoprenoid biosynthesis, mevalonate pathway (module M00095, complete in this genome)]
1. Acetyl-CoA <=> Acetoacetyl-CoA. 2 Acetyl-CoA <=> CoA + Acetoacetyl-CoA (R00238, EC 2.3.1.9). Catalysed by acetyl-CoA C-acetyltransferase: ACAT2 (138147789), ACAT1 (138155319).
2. Acetoacetyl-CoA + Acetyl-CoA => (S)-3-Hydroxy-3-methylglutaryl-CoA. (S)-3-Hydroxy-3-methylglutaryl-CoA + CoA <=> Acetyl-CoA + H2O + Acetoacetyl-CoA (R01978, EC 2.3.3.10). Catalysed by hydroxymethylglutaryl-CoA synthase: HMGCS2 (138162783), HMGCS1 (138166860).
3. (S)-3-Hydroxy-3-methylglutaryl-CoA => (R)-Mevalonate. (R)-Mevalonate + CoA + 2 NADP+ <=> (S)-3-Hydroxy-3-methylglutaryl-CoA + 2 NADPH + 2 H+ (R02082, EC 1.1.1.34). Catalysed by hydroxymethylglutaryl-CoA reductase (NADPH): HMGCR (138167409).
4. (R)-Mevalonate => (R)-5-Phosphomevalonate. ATP + (R)-Mevalonate <=> ADP + (R)-5-Phosphomevalonate (R02245, EC 2.7.1.36). Catalysed by mevalonate kinase: MVK (138156348).
5. (R)-5-Phosphomevalonate => (R)-5-Diphosphomevalonate. ATP + (R)-5-Phosphomevalonate <=> ADP + (R)-5-Diphosphomevalonate (R03245, EC 2.7.4.2). Catalysed by phosphomevalonate kinase: PMVK (138153679).
6. (R)-5-Diphosphomevalonate => Isopentenyl diphosphate. ATP + (R)-5-Diphosphomevalonate <=> ADP + Orthophosphate + Isopentenyl diphosphate + CO2 (R01121, EC 4.1.1.33). Catalysed by diphosphomevalonate decarboxylase: MVD (138159321).
7. Isopentenyl diphosphate <=> Dimethylallyl diphosphate (R01123, EC 5.3.3.2). Catalysed by isopentenyl-diphosphate Delta-isomerase: 138159805.

[C10-C20 isoprenoid biosynthesis, non-plant eukaryotes (module M00367, complete in this genome)]
1. Dimethylallyl diphosphate + Isopentenyl diphosphate => Geranyl diphosphate. Dimethylallyl diphosphate + Isopentenyl diphosphate <=> Diphosphate + Geranyl diphosphate (R01658, EC 2.5.1.1). Catalysed by farnesyl diphosphate synthase: FDPS (138153641); geranylgeranyl diphosphate synthase, type III: GGPS1 (138143606).
2. Geranyl diphosphate + Isopentenyl diphosphate => trans,trans-Farnesyl diphosphate. Geranyl diphosphate + Isopentenyl diphosphate <=> Diphosphate + trans,trans-Farnesyl diphosphate (R02003, EC 2.5.1.10). Catalysed by farnesyl diphosphate synthase: FDPS; geranylgeranyl diphosphate synthase, type III: GGPS1.
3. trans,trans-Farnesyl diphosphate + Isopentenyl diphosphate => Geranylgeranyl diphosphate. trans,trans-Farnesyl diphosphate + Isopentenyl diphosphate <=> Diphosphate + Geranylgeranyl diphosphate (R02061, EC 2.5.1.29). Catalysed by geranylgeranyl diphosphate synthase, type III: GGPS1.

[Further reactions]
  trans,trans-Farnesyl diphosphate => ditrans,polycis-Polyprenyl diphosphate. trans,trans-Farnesyl diphosphate + n Isopentenyl diphosphate <=> ditrans,polycis-Polyprenyl diphosphate + n Diphosphate (R05556, EC 2.5.1.87). Catalysed by ditrans,polycis-polyprenyl diphosphate synthase: DHDDS (138154575); dehydrodolichyl diphosphate syntase complex subunit NUS1: NUS1 (138152903).
  trans,trans-Farnesyl diphosphate => all-trans-Decaprenyl diphosphate. trans,trans-Farnesyl diphosphate + 7 Isopentenyl diphosphate <=> all-trans-Decaprenyl diphosphate + 7 Diphosphate (R09249, EC 2.5.1.91). Catalysed by decaprenyl-diphosphate synthase subunit 1: PDSS1 (138159964); decaprenyl-diphosphate synthase subunit 2: PDSS2 (138152988).
  trans,trans-Farnesyl diphosphate => S-Farnesyl protein. trans,trans-Farnesyl diphosphate + Protein-cysteine <=> S-Farnesyl protein + Diphosphate (R09844, EC 2.5.1.58). Catalysed by protein farnesyltransferase subunit beta: FNTB (138156891); protein farnesyltransferase/geranylgeranyltransferase type-1 subunit alpha: FNTA (138152073).
  S-Farnesyl protein => Protein C-terminal S-farnesyl-L-cysteine. S-Farnesyl protein + H2O <=> Protein C-terminal S-farnesyl-L-cysteine + Peptide (R09845, EC 3.4.24.84). Catalysed by STE24 endopeptidase: ZMPSTE24 (138146286); intramembrane prenyl-peptidase: RCE1 (138144905).
  Protein C-terminal S-farnesyl-L-cysteine => Protein C-terminal S-farnesyl-L-cysteine methyl ester. S-Adenosyl-L-methionine + Protein C-terminal S-farnesyl-L-cysteine <=> S-Adenosyl-L-homocysteine + Protein C-terminal S-farnesyl-L-cysteine methyl ester (R04496, EC 2.1.1.100). Catalysed by protein-S-isoprenylcysteine O-methyltransferase: ICMT (138154354).
  Farnesylcysteine => 2-trans,6-trans-Farnesal. Farnesylcysteine + Oxygen + H2O <=> 2-trans,6-trans-Farnesal + L-Cysteine + Hydrogen peroxide (R09562, EC 1.8.3.5, 1.8.3.6). Catalysed by prenylcysteine oxidase / farnesylcysteine lyase: PCYOX1 (138146798).

[Modules complete in this genome]
  C10-C20 isoprenoid biosynthesis, non-plant eukaryotes (M00367)
  C5 isoprenoid biosynthesis, mevalonate pathway (M00095)
